Protein modification > phosphorylation > CAMK protein kinase superfamily > protein kinase (GRIK)
Phyllostachys edulis, MapMan bin assignment (PLAZA 5.0)

Identifier: 18.4.5.9
Parent bin: Protein modification > phosphorylation > CAMK protein kinase superfamily

Genes assigned to this bin (2):
- PH02Gene09919
- PH02Gene43297
